# Protein biosynthesis > aminoacyl-tRNA synthetase activities > threonine-tRNA ligase

Organism: Spirodela polyrhiza
Source: MapMan bin assignment (MapMan store resource 545)

Genes assigned to this bin (2):
- spipo10g0042400
- spipo12g0032900

Identifier: 17.2.19
Parent bin: Protein biosynthesis > aminoacyl-tRNA synthetase activities
